Arginine and proline metabolism - Campylobacter showae
KEGG pathway csho00330
Organism: Campylobacter showae (Prokaryotes > Bacteria > Campylobacterota > Campylobacter)
The steps and any description are KEGG's general ones. This genome's genes are matched to them by orthology.
Class: Metabolism > Amino acid metabolism

Proline biosynthesis, glutamate => proline (module M00015, complete in this genome):
Step 1: L-Glutamate => L-Glutamyl 5-phosphate. ATP + L-Glutamate <=> ADP + L-Glutamyl 5-phosphate (R00239, EC 2.7.2.11). Catalysed by glutamate 5-kinase: proB (CSHOW_0078).
Step 2: L-Glutamyl 5-phosphate => L-Glutamate 5-semialdehyde. L-Glutamate 5-semialdehyde + Orthophosphate + NADP+ <=> L-Glutamyl 5-phosphate + NADPH + H+ (R03313, EC 1.2.1.41). Catalysed by glutamate-5-semialdehyde dehydrogenase: proA (CSHOW_0081).
Step 3: L-Glutamate 5-semialdehyde <=> (S)-1-Pyrroline-5-carboxylate. L-Glutamate 5-semialdehyde <=> (S)-1-Pyrroline-5-carboxylate + H2O (R03314). Non-enzymatic.
Step 4: (S)-1-Pyrroline-5-carboxylate <=> L-Proline. L-Proline + NADP+ <=> (S)-1-Pyrroline-5-carboxylate + NADPH + H+ (R01251, EC 1.5.1.2). Catalysed by pyrroline-5-carboxylate reductase: proC (CSHOW_0083).

Further reactions:
- L-Arginine => Agmatine. L-Arginine <=> Agmatine + CO2 (R00566, EC 4.1.1.19). Catalysed by arginine decarboxylase: speA (CSHOW_1007).
- N4-Acetylaminobutanal => 4-Acetamidobutanoate. N4-Acetylaminobutanal + NAD+ + H2O <=> 4-Acetamidobutanoate + NADH + H+ (R05050, EC 1.2.1.3). Catalysed by aldehyde dehydrogenase (NAD+): aldB (CSHOW_0173).
- (S)-1-Pyrroline-5-carboxylate <=> L-Proline. L-Proline + NAD+ <=> (S)-1-Pyrroline-5-carboxylate + NADH + H+ (R01248, EC 1.5.1.2). Catalysed by pyrroline-5-carboxylate reductase: proC.
- Agmatine => N-Carbamoylputrescine. Agmatine + H2O <=> N-Carbamoylputrescine + Ammonia (R01416, EC 3.5.3.12). Catalysed by agmatine deiminase: aguA (CSHOW_1227).
- N-Carbamoylputrescine => Putrescine. N-Carbamoylputrescine + H2O <=> Putrescine + CO2 + Ammonia (R01152, EC 3.5.1.53). Catalysed by N-carbamoylputrescine amidase: aguB (CSHOW_1224).
- 4-Aminobutyraldehyde => 4-Aminobutanoate. 4-Aminobutyraldehyde + NADP+ + H2O <=> 4-Aminobutanoate + NADPH + H+ (R01986, EC 1.2.1.3). Catalysed by aldehyde dehydrogenase (NAD+): aldB.
- 4-Aminobutyraldehyde => 4-Aminobutanoate. 4-Aminobutyraldehyde + NAD+ + H2O <=> 4-Aminobutanoate + NADH + H+ (R02549, EC 1.2.1.3). Catalysed by aldehyde dehydrogenase (NAD+): aldB.
- Agmatine => N1-[(S)-3-amino-3-carboxypropyl]agmatine. N1-[(S)-3-amino-3-carboxypropyl]agmatine + NADP+ + H2O <=> Agmatine + L-Aspartate 4-semialdehyde + NADPH + H+ (R13291, EC 1.5.1.55). Catalysed by carboxyaminopropylagmatine dehydrogenase: CSHOW_1777.
- N1-[(S)-3-amino-3-carboxypropyl]agmatine => N1-(3-Aminopropyl)agmatine. N1-[(S)-3-amino-3-carboxypropyl]agmatine <=> N1-(3-Aminopropyl)agmatine + CO2 (R13284, EC 4.1.1.127). Catalysed by carboxyaminopropylagmatine decarboxylase: nspC (CSHOW_1765).
- L-1-Pyrroline-3-hydroxy-5-carboxylate => Hydroxyproline. Hydroxyproline + NAD+ <=> L-1-Pyrroline-3-hydroxy-5-carboxylate + NADH + H+ (R03291, EC 1.5.1.2). Catalysed by pyrroline-5-carboxylate reductase: proC.
- L-1-Pyrroline-3-hydroxy-5-carboxylate => Hydroxyproline. Hydroxyproline + NADP+ <=> L-1-Pyrroline-3-hydroxy-5-carboxylate + NADPH + H+ (R03293, EC 1.5.1.2). Catalysed by pyrroline-5-carboxylate reductase: proC.
- L-erythro-4-Hydroxyglutamate => (4R)-4-Hydroxy-2-oxoglutarate. L-erythro-4-Hydroxyglutamate + 2-Oxoglutarate <=> (4R)-4-Hydroxy-2-oxoglutarate + L-Glutamate (R05052, EC 2.6.1.1). Catalysed by aspartate aminotransferase: aspB (CSHOW_1006).
- L-erythro-4-Hydroxyglutamate => (4R)-4-Hydroxy-2-oxoglutarate. D-Aspartate + (4R)-4-Hydroxy-2-oxoglutarate <=> Oxaloacetate + L-erythro-4-Hydroxyglutamate (R05053, EC 2.6.1.21). Catalysed by D-alanine transaminase: CSHOW_1162.

Compounds on the reference map, across all species:
Peptide; S-Adenosyl-L-methionine; Pyruvate; L-Glutamate; Glyoxylate; L-Arginine; L-Ornithine; Urea; Putrescine; L-Proline; Agmatine; Sarcosine; p-Coumaroyl-CoA; Creatine; Spermidine; 4-Aminobutanoate; Feruloyl-CoA; 5-Aminopentanoate; N-Carbamoylputrescine; L-Aspartate 4-semialdehyde; Nitric oxide; 4-Aminobutyraldehyde; Guanidinoacetate; Spermine; D-Proline; Creatinine; Homocarnosine; 1,3-Diaminopropane; 4-Guanidinobutanoate; N-Carbamoylsarcosine; 5-Amino-2-oxopentanoic acid; S-Adenosylmethioninamine; Hydroxyproline; L-Glutamate 5-semialdehyde; N-Acetyl-L-glutamate 5-semialdehyde; Nopaline; Phosphocreatine; N-Methylhydantoin; 4-Guanidinobutanal; N-Acetylputrescine; 4-Acetamidobutanoate; 4-Guanidinobutanamide; Phosphoguanidinoacetate; L-Glutamyl 5-phosphate; N2-Succinyl-L-arginine; Norspermidine; N2-Succinyl-L-ornithine; 1-Pyrroline-2-carboxylate; 5-Guanidino-2-oxopentanoate; (S)-1-Pyrroline-5-carboxylate; Octopine; L-1-Pyrroline-3-hydroxy-5-carboxylate; trans-3-Hydroxy-L-proline; N-Succinyl-L-glutamate; N-Succinyl-L-glutamate 5-semialdehyde; N(omega)-Hydroxyarginine; N4-Acetylaminobutanal; L-4-Hydroxyglutamate semialdehyde; L-Arginine phosphate; (4R)-4-Hydroxy-2-oxoglutarate; L-erythro-4-Hydroxyglutamate; Feruloylputrescine; gamma-L-Glutamylputrescine; gamma-Glutamyl-gamma-aminobutyraldehyde; 4-(L-gamma-Glutamylamino)butanoate; Carboxyspermidine; Carboxynorspermidine; p-Coumaroylputrescine; cis-3-Hydroxy-L-proline; N1-(3-Aminopropyl)agmatine; N1-[(S)-3-amino-3-carboxypropyl]agmatine

Modules complete in this genome:
- Proline biosynthesis, glutamate => proline (M00015)

Related pathways:
- Citrate cycle (TCA cycle); Arginine biosynthesis; Alanine, aspartate and glutamate metabolism; Glycine, serine and threonine metabolism; Cysteine and methionine metabolism; Lysine degradation; beta-Alanine metabolism; D-Amino acid metabolism; Glutathione metabolism; Glyoxylate and dicarboxylate metabolism; Butanoate metabolism; Pantothenate and CoA biosynthesis
